Organism: Brassica rapa. Proteins placed by automatic annotation (unreviewed entries).

Member: 2-methoxy-6-polyprenyl-1,4-benzoquinol methylase (EC 2.1.1.201). Genes: COQ5 (M4CEV8), COQ5 (BRAPAZ1V2_A10P15410.2, A0A8D9I372)
  a 2-methoxy-6-(all-trans-polyprenyl)benzene-1,4-diol + S-adenosyl-L-methionine = a 5-methoxy-2-methyl-3-(all-trans-polyprenyl)benzene-1,4-diol + S-adenosyl-L-homocysteine + H(+) [RHEA:28286]
Member: 3-demethylubiquinol 3-O-methyltransferase (EC 2.1.1.64); polyprenyldihydroxybenzoate methyltransferase (EC 2.1.1.114). Genes: COQ3 (M4DYT1), COQ3 (BRAPAZ1V2_A04P24760.2, A0A8D9HX52)
  a 3-demethylubiquinol + S-adenosyl-L-methionine = a ubiquinol + S-adenosyl-L-homocysteine + H(+) [RHEA:44380]
  a 3-demethylubiquinone + S-adenosyl-L-methionine = a ubiquinone + S-adenosyl-L-homocysteine [RHEA:81215]
  a 3,4-dihydroxy-5-(all-trans-polyprenyl)benzoate + S-adenosyl-L-methionine = a 4-hydroxy-3-methoxy-5-(all-trans-polyprenyl)benzoate + S-adenosyl-L-homocysteine + H(+) [RHEA:44452]
Member: 4-hydroxybenzoate polyprenyltransferase (EC 2.5.1.39). Genes: Bra013720 (M4DB60), Bra019283 (M4DRZ0), BRAPAZ1V2_A03P55480.2 (A0A8D9GNW5)
  an all-trans-polyprenyl diphosphate + 4-hydroxybenzoate = a 4-hydroxy-3-(all-trans-polyprenyl)benzoate + diphosphate [RHEA:44504]
Member: 4-hydroxy-3-methoxy-5-polyprenylbenzoate decarboxylase (EC 4.1.1.130). Genes: Bra025125 (M4E8L9), Bra026544 (M4ECN4), BRAPAZ1V2_A06P50790.2 (A0A397ZD39), BRAPAZ1V2_A02P41460.2 (A0A8D9HBE7)
  a 4-hydroxy-3-methoxy-5-(all-trans-polyprenyl)benzoate + H(+) = a 2-methoxy-6-(all-trans-polyprenyl)phenol + CO2 [RHEA:81179]
Member: 2-methoxy-6-polyprenylphenol 4-hydroxylase (EC 1.14.15.46); 4-hydroxy-3-polyprenylbenzoate 5-hydroxylase (EC 1.14.15.45). Genes: COQ6 (M4DET1), COQ6 (BRAPAZ1V2_A07P09790.2, A0A8D9HKN9)
  a 2-methoxy-6-(all-trans-polyprenyl)phenol + 2 reduced [2Fe-2S]-[ferredoxin] + O2 + 2 H(+) = a 2-methoxy-6-(all-trans-polyprenyl)benzene-1,4-diol + 2 oxidized [2Fe-2S]-[ferredoxin] + H2O [RHEA:81183]
  a 4-hydroxy-3-(all-trans-polyprenyl)benzoate + 2 reduced [2Fe-2S]-[ferredoxin] + O2 + 2 H(+) = a 3,4-dihydroxy-5-(all-trans-polyprenyl)benzoate + 2 oxidized [2Fe-2S]-[ferredoxin] + H2O [RHEA:81195]
Other members. Genes: Bra016523 (M4DJ45), Bra025711 (M4EAA3), BRAPAZ1V2_A06P16020.2 (A0A3P5YZB2), BRAPAZ1V2_A08P32650.2 (A0A3P6CBR8), BRAPAZ1V2_A03P12870.2 (A0A8D9GG07), BRAPAZ1V2_A02P13300.2 (A0A8D9H451)

Pathway: ubiquinone biosynthesis (cofactor biosynthesis) in Brassica rapa.
